Cytoskeleton organisation > microtubular network > microtubule Tubulin heterodimer formation > Augmin gamma-Tubulin Ring Complex recruiting complex > component AUG2
Aquilegia oxysepala, MapMan bin assignment (PLAZA 5.0)

Identifier: 20.1.2.2.2
Parent bin: Cytoskeleton organisation > microtubular network > microtubule Tubulin heterodimer formation > Augmin gamma-Tubulin Ring Complex recruiting complex

Genes assigned to this bin (2):
- Aqoxy4G01985
- Aqoxy2G01628
